TCA cycle in Tenacibaculum mesophilum DSM 13764
Subsystem of EMBL GEMs Tenacibaculum mesophilum DSM 13764, a genome-scale metabolic model of Tenacibaculum mesophilum DSM 13764. It holds 3 reactions and 3 genes.
The model file names no subsystems; reactions are grouped by the subsystem or pathway that their identifiers have in BiGG, VMH, KEGG or MetaCyc, so a group may be only a fragment of its pathway.

- ATP + Bicarbonate + Pyruvate => ADP + H+ + Oxaloacetate + Phosphate in the cytosol. Pyruvate carboxylase (EC 6.4.1.1), encoded by F9Y86_RS06145.
- NAD+ + Dihydrolipoamide => H+ + NADH + Lipoamide in the cytosol. Pyruvate dehydrogenase (dihydrolipoamide dehydrogenase) reversible (EC 1.8.1.4), encoded by lpdA or lpdA.
- 2-Oxoglutarate + H+ + Lipoamide <=> CO2 + S Succinyldihydrolipoamide in the cytosol. Oxoglutarate dehydrogenase (lipoamide) (EC 1.2.4.2), encoded by F9Y86_RS09145.

Genes: F9Y86_RS09145, F9Y86_RS06145, lpdA